A KEGG organism pathway
Organism: Oxyplasma meridianum (Prokaryotes > Archaea > Thermoplasmatota > Oxyplasma)
The steps and any description are KEGG's general ones. This genome's genes are matched to them by orthology.
Only part of this genome's gene assignments is listed here.

Reactions
3-Hydroxyanthranilate => Cinnavalininate. 2 3-Hydroxyanthranilate + 4 Oxygen <=> Cinnavalininate + 2 Superoxide + 2 Hydrogen peroxide + 2 H+ (R02670, EC 1.11.1.21). Catalysed by catalase-peroxidase: katG (OXIME_000517).
2-Oxoadipate => Glutaryl-CoA. 2-Oxoadipate + CoA + NAD+ <=> Glutaryl-CoA + CO2 + NADH + H+ (R01933, EC 1.2.1.-). Catalysed by dihydrolipoyl dehydrogenase: lpdA (OXIME_001529).
Acetoacetyl-CoA => Acetyl-CoA. 2 Acetyl-CoA <=> CoA + Acetoacetyl-CoA (R00238, EC 2.3.1.9). Catalysed by acetyl-CoA C-acetyltransferase: OXIME_000487, OXIME_001593.

Name of this pathway: Tryptophan metabolism - Oxyplasma meridianum
KEGG pathway omr00380
Class: Metabolism > Amino acid metabolism
